Organism: Tropicimonas isoalkanivorans. Proteins placed by automatic annotation (unreviewed entries).

Sub-pathway: acetyl-CoA from acetate
Step 1 of 2: acetate kinase (EC 2.7.2.1). Genes: ackA (SAMN04488094_11112, A0A1I1MWX5)
  acetate + ATP = acetyl phosphate + ADP [RHEA:11352]

Pathway: acetyl-CoA biosynthesis (metabolic intermediate biosynthesis) in Tropicimonas isoalkanivorans.
